Organism: Homo sapiens
Modification: phosphorylation
Evidence: text mining, prediction, high-throughput screens or automatic expansion of pathway diagrams; not curated as such by hand; the effect may be indirect

Proteins and sites reported downstream:
MTOR: Ser2448 [REACH; PMID 28333151]

Upstream protein: TFAM
Protein name: Transcription factor A, mitochondrial